Organism: Clostridium uliginosum. Proteins placed by automatic annotation (unreviewed entries).

Member: thymidylate synthase (EC 2.1.1.45). Genes: thyA (SAMN05421842_11841, A0A1I1PE87)
  dUMP + (6R)-5,10-methylene-5,6,7,8-tetrahydrofolate = 7,8-dihydrofolate + dTMP [RHEA:12104]

Pathway: dTTP biosynthesis (pyrimidine metabolism) in Clostridium uliginosum.
